A KEGG organism pathway
Organism: Syntrophotalea acetylenivorans (Prokaryotes > Bacteria > Thermodesulfobacteriota > Syntrophotalea)
Derived from the reference map by orthology, which does not show that the pathway is active here.

## Reactions
* L-Formylkynurenine => L-Kynurenine. L-Formylkynurenine + H2O <=> Formate + L-Kynurenine (R01959, EC 3.5.1.9). Catalysed by arylformamidase: A7E78_10215.
* 3-Hydroxyanthranilate => Cinnavalininate. 2 3-Hydroxyanthranilate + 4 Oxygen <=> Cinnavalininate + 2 Superoxide + 2 Hydrogen peroxide + 2 H+ (R02670, EC 1.11.1.21). Catalysed by catalase-peroxidase: A7E78_11970.
* Indole-3-acetaldehyde => Indole-3-acetate. Indole-3-acetaldehyde + NAD+ + H2O <=> Indole-3-acetate + NADH + H+ (R02678, EC 1.2.1.3). Catalysed by aldehyde dehydrogenase (NAD+): A7E78_02320.
* Formylanthranilate => Anthranilate. Formylanthranilate + H2O <=> Formate + Anthranilate (R00988, EC 3.5.1.9). Catalysed by arylformamidase: A7E78_10215.
* 2-Oxoadipate => Glutaryl-CoA. 2-Oxoadipate + CoA + NAD+ <=> Glutaryl-CoA + CO2 + NADH + H+ (R01933, EC 1.2.1.-). Catalysed by dihydrolipoyl dehydrogenase: A7E78_06010; 2-oxoglutarate dehydrogenase E2 component (dihydrolipoamide succinyltransferase): A7E78_12310.
* Acetoacetyl-CoA => Acetyl-CoA. 2 Acetyl-CoA <=> CoA + Acetoacetyl-CoA (R00238, EC 2.3.1.9). Catalysed by acetyl-CoA C-acetyltransferase: A7E78_06395.
* 5-Hydroxy-N-formylkynurenine => 5-Hydroxykynurenine. 5-Hydroxy-N-formylkynurenine + H2O <=> 5-Hydroxykynurenine + Formate (R04911, EC 3.5.1.9). Catalysed by arylformamidase: A7E78_10215.
* 5-Hydroxyindoleacetaldehyde => 5-Hydroxyindoleacetate. 5-Hydroxyindoleacetaldehyde + NAD+ + H2O <=> 5-Hydroxyindoleacetate + H+ + NADH (R04903, EC 1.2.1.3). Catalysed by aldehyde dehydrogenase (NAD+): A7E78_02320.

This pathway is Tryptophan metabolism - Syntrophotalea acetylenivorans.
KEGG pathway pef00380
Class: Metabolism > Amino acid metabolism
